Organism: Mesorhizobium australicum WSM2073. Proteins placed by automatic annotation (unreviewed entries).

Member: glucose-1-phosphate adenylyltransferase (EC 2.7.7.27). Genes: glgC (Mesau_05002, L0KRN1)
  alpha-D-glucose 1-phosphate + ATP + H(+) = ADP-alpha-D-glucose + diphosphate [RHEA:12120]
Member: starch synthase (EC 2.4.1.21). Genes: glgA (Mesau_05001, L0KTK7)
  [(1->4)-alpha-D-glucosyl](n) + ADP-alpha-D-glucose = [(1->4)-alpha-D-glucosyl](n+1) + ADP + H(+) [RHEA:18189]
Other members. Genes: glgB (Mesau_05003, L0KQE3)

Pathway: glycogen biosynthesis (glycan biosynthesis) in Mesorhizobium australicum WSM2073.
